D-ribose degradation in Micromonospora lupini str. Lupac 08

Class: Carbohydrate metabolism. Proteins placed by automatic annotation (unreviewed entries).

Sub-pathway: D-ribose 5-phosphate from beta-D-ribopyranose
Step 2 of 2: ribokinase (EC 2.7.1.15). Genes: rbsK (MILUP08_41329, I0KXW8)
  D-ribose + ATP = D-ribose 5-phosphate + ADP + H(+) [RHEA:13697]
